Organism: Homo sapiens

Components:
1. LRPAP1 (Alpha-2-macroglobulin receptor-associated protein, UniProt P30533)
2. VLDLR (Very low-density lipoprotein receptor, UniProt P98155)
3. LRP2 (Low-density lipoprotein receptor-related protein 2, UniProt P98164)
4. LRP1 (Prolow-density lipoprotein receptor-related protein 1, UniProt Q07954)
5. LRP8 (Low-density lipoprotein receptor-related protein 8, UniProt Q14114)

hu.MAP: huMAP3_02751.1
Evidence: machine learning method evidence used in automatic assertion (ECO:0008004)

Complex: Predicted complex LRP1-LRP2-LRP8-LRPAP1 and others
Complex Portal accession: CPX-22565